Organism: Ophiocordyceps australis. Proteins placed by automatic annotation (unreviewed entries).

Member: tRNA (guanine(46)-N(7))-methyltransferase (EC 2.1.1.33). Genes: TRM8 (CDD81_1803, A0A2C5XSX0), TRM8 (CDD82_6311, A0A2C5ZMP4)
  guanosine(46) in tRNA + S-adenosyl-L-methionine = N(7)-methylguanosine(46) in tRNA + S-adenosyl-L-homocysteine [RHEA:42708]
Other members. Genes: CDD81_1693 (A0A2C5XT16), CDD82_6070 (A0A2C5ZVY3)

Pathway: N(7)-methylguanine-tRNA biosynthesis (trna modification) in Ophiocordyceps australis.
